Lysine metabolism in Saccharicrinis fermentans DSM 9555 JCM 21142
Subsystem of EMBL GEMs Saccharicrinis fermentans DSM 9555 JCM 21142, a genome-scale metabolic model of Saccharicrinis fermentans DSM 9555 JCM 21142. It holds 6 reactions and 5 genes.
The model file names no subsystems; reactions are grouped by the subsystem or pathway that their identifiers have in BiGG, VMH, KEGG or MetaCyc, so a group may be only a fragment of its pathway.

reaction | equation | compartment | EC | gene rule | PMID
LYSMO: Lysine oxygenase | L-Lysine + O2 -> CO2 + H+ + H2O + 5-Aminopentanamide | cytosol | 1.13.12.2 | - | -
APENTAMAH | H2O + 5-Aminopentanamide -> 5-Aminopentanoate + Ammonia | cytosol | 3.5.1.30 | WP_044262703.1 | -
APTNAT: 5-aminopentanoate:2-oxoglutarate aminotransferase | 2-Oxoglutarate + 5-Aminopentanoate <-> L-Glutamate + 5-Oxopentanoate | cytosol | 2.6.1.48 | - | -
OXPTNDH: Glutarate-semialdehyde:NAD+ oxidoreductase | H2O + NAD+ + 5-Oxopentanoate -> 2 H+ + NADH + Glutarate | cytosol | 1.2.1.20 | WP_027472558.1 or WP_027472784.1 or WP_027473850.1 | -
GLCOAS: Glutaryl-CoA synthetase | ATP + CoA + Glutarate -> ADP + Phosphate + Glutaryl-CoA | cytosol | 6.2.1.6 | WP_027470742.1 | -
GLUTCOADHc: Glutaryl-CoA dehydrogenase (citosol) | FAD + H+ + Glutaryl-CoA -> Crotonoyl-CoA + CO2 + FADH2 | cytosol | 1.3.99.7 | - | -